A KEGG organism pathway
Organism: Porcisia hertigi (Eukaryotes > Protists > Euglenozoa > Kinetoplasts)
Derived from the reference map by orthology, which does not show that the pathway is active here.

Reactions:
* Ammonia => L-Glutamine. ATP + L-Glutamate + Ammonia <=> ADP + Orthophosphate + L-Glutamine (R00253, EC 6.3.1.2). Catalysed by glutamine synthetase: JKF63_07109 (94293127).
* L-Glutamate <=> Ammonia. L-Glutamate + NAD+ + H2O <=> 2-Oxoglutarate + Ammonia + NADH + H+ (R00243, EC 1.4.1.2). Catalysed by glutamate dehydrogenase: JKF63_06140 (94292168).
* L-Glutamate <=> Ammonia. L-Glutamate + NADP+ + H2O <=> 2-Oxoglutarate + Ammonia + NADPH + H+ (R00248, EC 1.4.1.4). Catalysed by glutamate dehydrogenase (NADP+): JKF63_03727 (94289803).
* CO2 => HCO3-. HCO3- + H+ <=> CO2 + H2O (R10092, EC 4.2.1.1). Catalysed by carbonic anhydrase: JKF63_07133 (94293151).

Name of this pathway: Nitrogen metabolism - Porcisia hertigi
KEGG pathway phet00910
Class: Metabolism > Energy metabolism
